Glycerol degradation via glycerol kinase pathway in Drepanopeziza brunnea f. sp. 'multigermtubi' MB_m1

Class: Polyol metabolism. Proteins placed by automatic annotation (unreviewed entries).

Other members. Genes: MBM_01774 (K1X460), MBM_02601 (K1Y2H9)
